CTP biosynthesis via salvage pathway in Jeotgalibacillus alimentarius

Class: Pyrimidine metabolism. Proteins placed by automatic annotation (unreviewed entries).

Sub-pathway: CTP from cytidine
Step 1 of 3: uridine/cytidine kinase (EC 2.7.1.48). Genes: udk (KP77_03690, A0A0C2WBG1)
  uridine + ATP = UMP + ADP + H(+) [RHEA:16825]
  cytidine + ATP = CMP + ADP + H(+) [RHEA:24674]
